Organism: Campylobacter iguaniorum. Proteins placed by automatic annotation (unreviewed entries).

Sub-pathway: 2-hydroxy-3-oxobutyl phosphate from D-ribulose 5-phosphate
Step 1 of 1: 3,4-dihydroxy-2-butanone-4-phosphate synthase (EC 4.1.99.12). Genes: ribAB (CIG1485E_0905, A0A076FAM9)
  D-ribulose 5-phosphate = (2S)-2-hydroxy-3-oxobutyl phosphate + formate + H(+) [RHEA:18457]

Sub-pathway: 5-amino-6-(D-ribitylamino)uracil from GTP
Step 1 of 4: GTP cyclohydrolase II (EC 3.5.4.25). Genes: ribA (CIG1485E_1528, A0A076FBP0)
  GTP + 4 H2O = 2,5-diamino-6-hydroxy-4-(5-phosphoribosylamino)-pyrimidine + formate + 2 phosphate + 3 H(+) [RHEA:23704]

Sub-pathway: riboflavin from 2-hydroxy-3-oxobutyl phosphate and 5-amino-6-(D-ribitylamino)uracil
Step 1 of 2: 6,7-dimethyl-8-ribityllumazine synthase (EC 2.5.1.78). Genes: ribH (CIG1485E_1345, A0A076FH67)
  (2S)-2-hydroxy-3-oxobutyl phosphate + 5-amino-6-(D-ribitylamino)uracil = 6,7-dimethyl-8-(1-D-ribityl)lumazine + phosphate + 2 H2O + H(+) [RHEA:26152]

Not placed at a step:
Other members. Genes: ribD (CIG1485E_0380, A0A076FEH8)

Pathway: riboflavin biosynthesis (cofactor biosynthesis) in Campylobacter iguaniorum.
